# Ubiquinone and other terpenoid-quinone biosynthesis - Candidatus Blochmannia vicinus (nom. nud.)
KEGG pathway bvx00130
Organism: Candidatus Blochmannia vicinus (nom. nud.) (Prokaryotes > Bacteria > Enterobacteria > Blochmanniella)
Genes are placed on KEGG's reference pathway by orthology. The organism may not use every step.
Class: Metabolism > Metabolism of cofactors and vitamins

[Ubiquinone biosynthesis, prokaryotes, chorismate (+ polyprenyl-PP) => ubiquinol (module M00117, partly present)]
1. Chorismate <=> 4-Hydroxybenzoate. Reaction R01302. No gene is listed for this step.
2. 4-Hydroxybenzoate + all-trans-Polyprenyl diphosphate => 4-Hydroxy-3-polyprenylbenzoate. all-trans-Polyprenyl diphosphate + 4-Hydroxybenzoate <=> 4-Hydroxy-3-polyprenylbenzoate + Diphosphate (R05000, EC 2.5.1.39). Catalysed by 4-hydroxybenzoate polyprenyltransferase: ubiA (M9408_01685).
3. 4-Hydroxy-3-polyprenylbenzoate => 2-Polyprenylphenol. 2-Polyprenylphenol + CO2 <=> 4-Hydroxy-3-polyprenylbenzoate (R04985, EC 4.1.1.98). Catalysed by 4-hydroxy-3-polyprenylbenzoate decarboxylase: ubiD (M9408_01505); flavin prenyltransferase: M9408_00205.
4. 2-Polyprenylphenol => 2-Polyprenyl-6-hydroxyphenol. Reaction R08768. No gene is listed for this step.
5. 2-Polyprenyl-6-hydroxyphenol => 2-Polyprenyl-6-methoxyphenol. 2-Polyprenyl-6-hydroxyphenol + S-Adenosyl-L-methionine <=> 2-Polyprenyl-6-methoxyphenol + S-Adenosyl-L-homocysteine (R08769, EC 2.1.1.222). Catalysed by 2-polyprenyl-6-hydroxyphenyl methylase / 3-demethylubiquinone-9 3-methyltransferase: ubiG (M9408_00740).
6. 2-Polyprenyl-6-methoxyphenol => 2-Methoxy-6-all-trans-polyprenyl-1,4-benzoquinol. 2-Polyprenyl-6-methoxyphenol + Oxygen <=> 2-Methoxy-6-all-trans-polyprenyl-1,4-benzoquinol + H2O (R12658, EC 1.14.13.-). Catalysed by 2-octaprenyl-6-methoxyphenol hydroxylase: M9408_02900.
7. 2-Methoxy-6-all-trans-polyprenyl-1,4-benzoquinol => 5-Methoxy-2-methyl-3-(all-trans-polyprenyl)benzene-1,4-diol. S-Adenosyl-L-methionine + 2-Methoxy-6-all-trans-polyprenyl-1,4-benzoquinol <=> S-Adenosyl-L-homocysteine + 5-Methoxy-2-methyl-3-(all-trans-polyprenyl)benzene-1,4-diol (R09737, EC 2.1.1.201). Catalysed by demethylmenaquinone methyltransferase / 2-methoxy-6-polyprenyl-1,4-benzoquinol methylase: ubiE (M9408_01515).
8. 5-Methoxy-2-methyl-3-(all-trans-polyprenyl)benzene-1,4-diol => 3-Demethylubiquinol. 5-Methoxy-2-methyl-3-(all-trans-polyprenyl)benzene-1,4-diol + Reduced acceptor + Oxygen <=> 3-Demethylubiquinol + Acceptor + H2O (R12067, EC 1.14.99.60). Catalysed by 3-demethoxyubiquinol 3-hydroxylase: M9408_03205.
9. 3-Demethylubiquinol => Ubiquinol. S-Adenosyl-L-methionine + 3-Demethylubiquinol <=> S-Adenosyl-L-homocysteine + Ubiquinol (R12657, EC 2.1.1.64). Catalysed by 2-polyprenyl-6-hydroxyphenyl methylase / 3-demethylubiquinone-9 3-methyltransferase: ubiG.

[Further reactions]
* Demethylmenaquinol => Menaquinol. Demethylmenaquinol + S-Adenosyl-L-methionine <=> Menaquinol + S-Adenosyl-L-homocysteine (R09736, EC 2.1.1.163). Catalysed by demethylmenaquinone methyltransferase / 2-methoxy-6-polyprenyl-1,4-benzoquinol methylase: ubiE.
* Links 2-Polyprenyl-3-methyl-6-methoxy-1,4-benzoquinone and 2-Polyprenyl-3-methyl-5-hydroxy-6-methoxy-1,4-benzoquinone. 2-Polyprenyl-3-methyl-6-methoxy-1,4-benzoquinone + Reduced acceptor + Oxygen <=> 2-Polyprenyl-3-methyl-5-hydroxy-6-methoxy-1,4-benzoquinone + Acceptor + H2O (R08775, EC 1.14.13.-). Catalysed by 3-demethoxyubiquinol 3-hydroxylase: M9408_03205.
* 2-Polyprenyl-6-methoxyphenol + Oxygen <=> 2-Polyprenyl-6-methoxy-1,4-benzoquinone + H2O (R08773, EC 1.14.13.-). Catalysed by 2-octaprenyl-6-methoxyphenol hydroxylase: M9408_02900.
* 2-Polyprenyl-6-methoxy-1,4-benzoquinone + S-Adenosyl-L-methionine <=> 2-Polyprenyl-3-methyl-6-methoxy-1,4-benzoquinone + S-Adenosyl-L-homocysteine (R08774). Catalysed by demethylmenaquinone methyltransferase / 2-methoxy-6-polyprenyl-1,4-benzoquinol methylase: ubiE.
